Organism: Cardamine hirsuta
Source: MapMan bin assignment (PLAZA 5.0)

Pex1-Pex6 subcomplex (3):
CARHR002330, CARHR204520, CARHR204530

PEX1-PEX6 membrane anchor component PEX26 (2):
CARHR085110, CARHR085100

MapMan bin: Protein translocation > peroxisome > importomer translocation system > receptor export system
Identifier: 23.4.1.5
Parent bin: Protein translocation > peroxisome > importomer translocation system
Child terms with annotated genes: Protein translocation > peroxisome > importomer translocation system > receptor export system > Pex1-Pex6 subcomplex (3); Protein translocation > peroxisome > importomer translocation system > receptor export system > PEX1-PEX6 membrane anchor component PEX26 (2)
